Mitotic G2-G2/M phases

Organism: Gallus gallus
Source: Reactome R-GGA-453274

Inferred computationally, by protein orthology, from the curated human pathway; names of forms and residue numbers follow that pathway's proteins.

References, PMID: 23141205, 25128564, 11719058

Part of: Cell Cycle, Mitotic
Sub-pathways:
- G2 Phase (followed by: G2/M Transition)
- G2/M Transition

Members (sub-pathways included) (130): ACTR1A, ADRM1, AKAP9, ALMS1, AURKB, BORA, CCNA1, CCNA2, CCNB2, CCNH, CCP110, CDC25A, CDC2L1, CDK1, CDK2, CDK5RAP2, CDK7, CDKN1A, CENPJ, CEP131, CEP135, CEP152, CEP164, CEP192, CEP250, CEP290, CEP41, CEP43, CEP57, CEP63, CEP70, CEP76, CEP78, CETN2, CKAP5, CLASP1, CSNK1D, CSNK1E, CUL1, DCTN1, DCTN2, DCTN3, DYL2, DYNC1H1, DYNC1I2, E2F1, E2F3, FBXL7, FOPNL, FOXM1, FZR1, GTSE1, HAUS1, HAUS2, HAUS3, HAUS6, HAUS8, HJURP, HMMR, HSP90AA1, HSP90AB1, LOC420480, MIS18BP1, MNAT1, MZT1, MZT2B, NDE1, NEDD1, NEK2, NME7, ODF2, OPTN, PAFAH1B1, PCM1, PCNT, PHLDA1, PLK1, PLK4, PPP1CB, PPP1R12A, PPP1R12B, PRKAR2B, PSMA1, PSMA2, PSMA5, PSMA6, PSMA7, PSMB1, PSMB4, PSMC1, PSMC3, PSMC5, PSMC6, PSMD1, PSMD11, PSMD12, PSMD13, PSMD14, PSMD2, PSMD3, PSMD6, PSMD7, PSMD8, RAB8A, RBX1, RCJMB04_2j13, RCJMB04_6b22, RNF219, RPS27A, SDCCAG8, SFI1, SGO1, TICRR, TPX2, TTC9, TUB4A, TUBA1A, TUBB4B, TUBG1, TUBGCP2, TUBGCP3, TUBGCP4, TUBGCP5, TUBGCP6, UBA52, WEE1, WTIP, YWHAE, YWHAG, cpsmb7